RNA biosynthesis > transcriptional regulation > transcription factor (LFY)
Zea mays, MapMan bin assignment (PLAZA 5.0)

Identifier: 15.5.38
Parent bin: RNA biosynthesis > transcriptional regulation

Genes assigned to this bin (2):
- LOC103645994 (probable transcription factor FL)
- LOC542098 (zea floricaula/leafy 1)
